One subsystem of AGORA2 Dorea formicigenerans ERR2230157, a genome-scale metabolic model of Dorea formicigenerans ERR2230157, version 2.01: 21 reactions and 13 genes.

reaction | equation | compartment | EC | gene rule | PMID
(R)-2,3-Dihydroxy-3-methylpentanoate:NADP+ oxidoreductase | (R)-2,3-Dihydroxy-3-methylpentanoate + NADP+ <=> (R)-3-Hydroxy-3-methyl-2-oxopentanoate + H+ + NADPH | cytosol | 1.1.1.86 | ERR2230157.contigs.RAST.CDS.3316 | -
(S)-2-Aceto-2-hydroxybutanoate isomerase | (S)-2-Aceto-2-hydroxybutanoate <=> (R)-3-Hydroxy-3-methyl-2-oxopentanoate | cytosol | 1.1.1.86, 5.4.99.3 | ERR2230157.contigs.RAST.CDS.3316 | -
dihydroxy-acid dehydratase (2,3-dihydroxy-3-methylbutanoate) | (R)-2,3-Dihydroxy-3-methylbutanoate => 3-methyl-2-oxobutanoate + H2O | cytosol | 4.2.1.9 | ERR2230157.contigs.RAST.CDS.3352 | -
3-methyl-2-oxobutanoate synthase | 3-Carboxy-3-hydroxy-4-methylpentanoate + CoA + H+ <=> 3-methyl-2-oxobutanoate + Acetyl-CoA + H2O | cytosol | 2.3.3.13, 4.1.3.12 | ERR2230157.contigs.RAST.CDS.2841 or ERR2230157.contigs.RAST.CDS.2427 | -
Valine Transaminase | 2-Oxoglutarate + L-valine <=> 3-methyl-2-oxobutanoate + L-glutamate | cytosol | 2.6.1.42, 2.6.1.6 | ERR2230157.contigs.RAST.CDS.1642 | -
Isoleucine Transaminase | 2-Oxoglutarate + L-isoleucine <=> 3-methyl-2-oxopentanoate + L-glutamate | cytosol | 2.6.1.42 | ERR2230157.contigs.RAST.CDS.1642 | -
2-oxoisovalerate dehydrogenase (acylating; 3-methyl-2-oxopentanoate) | 3-methyl-2-oxopentanoate + CoA + NAD+ => 2-methylbutanoyl-CoA(4-) + CO2 + NADH | cytosol | 1.2.1.25 | - | -
Leucine Transaminase | 2-Oxoglutarate + L-leucine <=> 4-methyl-2-oxopentanoate + L-glutamate | cytosol | 2.6.1.42, 2.6.1.6, 2.6.1.67 | ERR2230157.contigs.RAST.CDS.1642 | -
2-oxoisovalerate dehydrogenase (acylating; 4-methyl-2-oxopentaoate) | 4-methyl-2-oxopentanoate + CoA + NAD+ <=> CO2 + Isovaleryl-CoA + NADH | cytosol | 1.2.1.25 | - | -
Dihydroxy-acid dehydratase (2,3-dihydroxy-3-methylpentanoate) | (R)-2,3-Dihydroxy-3-methylpentanoate => 3-methyl-2-oxopentanoate + H2O | cytosol | 4.2.1.9 | ERR2230157.contigs.RAST.CDS.3352 | -
3 hydroxyisobutyrate dehydrogenase | 3-hydroxy-2-methylpropanoate + NAD+ => 2-methyl-3-oxopropanoate + H+ + NADH | cytosol | 1.1.1.31 | ERR2230157.contigs.RAST.CDS.3323 | -
3-isopropylmalate dehydrogenase (EC 1.1.1.85) | 3-Carboxy-2-hydroxy-4-methylpentanoate + NAD+ <=> 3-Carboxy-4-methyl-2-oxopentanoate + H+ + NADH | cytosol | 1.1.1.85 | ERR2230157.contigs.RAST.CDS.3353 | -
2-Oxo-4-methyl-3-carboxypentanoate decarboxylation | 3-Carboxy-4-methyl-2-oxopentanoate + H+ => 4-methyl-2-oxopentanoate + CO2 | cytosol | 1.1.1.85 | - | -
3-isopropylmalate dehydratase | 3-Carboxy-2-hydroxy-4-methylpentanoate <=> 2-Isopropylmaleate + H2O | cytosol | 4.2.1.33 | ERR2230157.contigs.RAST.CDS.1182 or ERR2230157.contigs.RAST.CDS.1183 or (ERR2230157.contigs.RAST.CDS.1183 and ERR2230157.contigs.RAST.CDS.1182) | -
2-isopropylmalate hydratase | 2-Isopropylmaleate + H2O <=> 3-Carboxy-3-hydroxy-4-methylpentanoate | cytosol | 4.2.1.33 | ERR2230157.contigs.RAST.CDS.1182 or ERR2230157.contigs.RAST.CDS.1183 or (ERR2230157.contigs.RAST.CDS.1183 and ERR2230157.contigs.RAST.CDS.1182) | -
ketol-acid reductoisomerase (2,3-dihydroxy-3-methylbutanoate) | (R)-2,3-Dihydroxy-3-methylbutanoate + NADP+ <=> (S)-2-Acetolactate + H+ + NADPH | cytosol | 1.1.1.86 | ERR2230157.contigs.RAST.CDS.3316 | -
2-Acetolactate pyruvate-lyase (carboxylating) | (S)-2-Acetolactate + Thiamine diphosphate <=> Hydroxy ethyl Thiamin diphosphate + Pyruvate | cytosol | 2.2.1.6 | (ERR2230157.contigs.RAST.CDS.3317 or ERR2230157.contigs.RAST.CDS.1643) and (ERR2230157.contigs.RAST.CDS.1644 or ERR2230157.contigs.RAST.CDS.3351) | -
(S)-2-Aceto-2-hydroxybutanoate pyruvate-lyase (carboxylating) | 2-Oxobutanoate + Hydroxy ethyl Thiamin diphosphate <=> (S)-2-Aceto-2-hydroxybutanoate + Thiamine diphosphate | cytosol | 2.2.1.6 | (ERR2230157.contigs.RAST.CDS.3351 or ERR2230157.contigs.RAST.CDS.1644) and (ERR2230157.contigs.RAST.CDS.1643 or ERR2230157.contigs.RAST.CDS.3317) | -
pyruvatethiamin diphosphate acetaldehydetransferase | H+ + Pyruvate + Thiamine diphosphate => CO2 + Hydroxy ethyl Thiamin diphosphate | cytosol | 2.2.1.6 | (ERR2230157.contigs.RAST.CDS.1643 or ERR2230157.contigs.RAST.CDS.3317) and (ERR2230157.contigs.RAST.CDS.1644 or ERR2230157.contigs.RAST.CDS.3351) | -
(S)-2-Acetolactate isomerase | (S)-2-Acetolactate <=> 2-Oxo-3-hydroxyisovalerate | cytosol | 5.4.99.3, 1.1.1.86 | ERR2230157.contigs.RAST.CDS.3316 | -
ketol-acid reductoisomerase (2,3-dihydroxy-3-methylbutanoate) | (R)-2,3-Dihydroxy-3-methylbutanoate + NADP+ <=> 2-Oxo-3-hydroxyisovalerate + H+ + NADPH | cytosol | 1.1.1.86 | ERR2230157.contigs.RAST.CDS.3316 | -

Subsystem: Valine, leucine, and isoleucine metabolism